Pantothenate/CoA biosynthesis in Persicimonas caeni YN101

Genome GCF_007993775.1 (Myxococcota); 8 of 13 orthologous groups present.

- PanB, Ketopantoate hydroxymethyltransferase (COG0413; EC 2.1.2.11): FRD00_RS18545 (WP_141199130.1, 267 aa)
  (6R)-5,10-methylene-5,6,7,8-tetrahydrofolate + 3-methyl-2-oxobutanoate + H2O = 2-dehydropantoate + (6S)-5,6,7,8-tetrahydrofolate
- PanE, Ketopantoate reductase (COG1893; EC 1.1.1.169): FRD00_RS16810 (WP_141198811.1, 326 aa)
  (R)-pantoate + NADP(+) = 2-dehydropantoate + NADPH + H(+)
- PanD, Aspartate 1-decarboxylase (COG0853; EC 4.1.1.11): FRD00_RS12785 (WP_141198070.1, 135 aa)
  L-aspartate + H(+) = beta-alanine + CO2
- GadA, Aspartate 1-decarboxylase (COG0076; EC 4.1.1.11): FRD00_RS06570 (WP_141196902.1, 482 aa), FRD00_RS07615 (WP_141197096.1, 494 aa), FRD00_RS25190 (WP_168210936.1, 659 aa)
  L-aspartate + H(+) = beta-alanine + CO2
- PanC, Pantothenate synthetase (pantoate--beta-alanine ligase, AMP-forming) (COG0414; EC 6.3.2.1): FRD00_RS18555 (WP_141199132.1, 292 aa)
  (R)-pantoate + beta-alanine + ATP = (R)-pantothenate + AMP + diphosphate + H(+)
- CoaBC, Phosphopantothenoylcysteine synthetase (COG0452; EC 4.1.1.36;EC 6.3.2.5): FRD00_RS14905 (WP_141198459.1, 405 aa)
  N-[(R)-4-phosphopantothenoyl]-L-cysteine + H(+) = (R)-4'-phosphopantetheine + CO2; (R)-4'-phosphopantothenate + L-cysteine + CTP = N-[(R)-4-phosphopantothenoyl]-L-cysteine + CMP + diphosphate + H(+)
- CoaD, Phosphopantetheine adenylyltransferase (COG0669; EC 2.7.7.3): FRD00_RS09820 (WP_141197508.1, 161 aa), FRD00_RS12005 (WP_141197920.1, 164 aa)
  (R)-4'-phosphopantetheine + ATP + H(+) = 3'-dephospho-CoA + diphosphate
- CoaE, Dephospho-CoA kinase (COG0237; EC 2.7.1.24): FRD00_RS26770 (WP_141200658.1, 220 aa)
  3'-dephospho-CoA + ATP = ADP + CoA + H(+)
Not found in this genome: aPPS (COG1701), CoaA (COG1072), PanK (COG5146), PoK (COG1829), CAB4 (COG1019)
